Thiamine diphosphate biosynthesis in Flavobacterium caeni

Class: Cofactor biosynthesis. Proteins placed by automatic annotation (unreviewed entries).

Sub-pathway: thiamine diphosphate from thiamine phosphate
Step 1 of 1: thiamine-phosphate kinase (EC 2.7.4.16). Genes: thiL (SAMN02927903_01756, A0A1G5H485)
  thiamine phosphate + ATP = thiamine diphosphate + ADP [RHEA:15913]
